Triacylglycerol biosynthesis in Quisquiliibacterium transsilvanicum

Class: Glycerolipid metabolism. Proteins placed by automatic annotation (unreviewed entries).

Member: diacylglycerol O-acyltransferase (EC 2.3.1.20). Genes: HNQ70_003798 (A0A7W8HKI3), HNQ70_003591 (A0A7W8HLF9), HNQ70_001007 (A0A7W8M7Q1), HNQ70_000944 (A0A7W8M866)
  an acyl-CoA + a 1,2-diacyl-sn-glycerol = a triacyl-sn-glycerol + CoA [RHEA:10868]
